D-ribose degradation in Rhodotorula toruloides NP11

Class: Carbohydrate metabolism. Proteins placed by automatic annotation (unreviewed entries).

Sub-pathway: D-ribose 5-phosphate from beta-D-ribopyranose
Step 2 of 2: ribokinase (EC 2.7.1.15). Genes: RHTO_07507 (M7WZA8)
  D-ribose + ATP = D-ribose 5-phosphate + ADP + H(+) [RHEA:13697]
